Adenosylcobalamin biosynthesis in Pedobacter psychroterrae

Class: Cofactor biosynthesis. Proteins placed by automatic annotation (unreviewed entries).

Sub-pathway: adenosylcobalamin from cob(II)yrinate a,c-diamide
Step 2 of 7: corrinoid adenosyltransferase (EC 2.5.1.17). Genes: EZ437_12950 (A0A4R0NLC7)
  2 cob(II)yrinate a,c diamide + reduced [electron-transfer flavoprotein] + 2 ATP = 2 adenosylcob(III)yrinate a,c-diamide + 2 triphosphate + oxidized [electron-transfer flavoprotein] + 3 H(+) [RHEA:11528]
  2 cob(II)alamin + reduced [electron-transfer flavoprotein] + 2 ATP = 2 adenosylcob(III)alamin + 2 triphosphate + oxidized [electron-transfer flavoprotein] + 3 H(+) [RHEA:28671]
